Coenzyme metabolism > phylloquinone biosynthesis > multifunctional phylloquinone biosynthesis protein (PHYLLO)
Vaccinium macrocarpon, MapMan bin assignment (PLAZA 5.0)

Identifier: 7.14.3
Parent bin: Coenzyme metabolism > phylloquinone biosynthesis

Genes assigned to this bin (1):
- vmacro10455
